Path2Models BMID000000140437: Phenylalanine metabolism
Organism: Thermotoga sp. (strain RQ2)
7 reactions and 7 genes.
The model assigns no subsystems; reactions are grouped by the KEGG pathway of their KEGG reaction, so a group may be only a fragment of its pathway. Arrows are two-way because the pipeline did not curate directions.

reaction | equation | compartment | EC | gene rule | PMID
L-Phenylalanine:2-oxoglutarate aminotransferase | 2-oxoglutarate + L-phenylalanine <=> keto-phenylpyruvate + L-glutamate | intracellular | 2.6.1.1, 2.6.1.24, 2.6.1.42, 2.6.1.5, 2.6.1.57, 2.6.1.58, 2.6.1.60, 2.6.1.7, 2.6.1.9 | TRQ2_1768 or TRQ2_1136 or TRQ2_1565 or MetaCyc_GH49_1170_MONOMER | -
L-phenylalanine:NAD+ oxidoreductase (deaminating) | H2O + NAD(+) + L-phenylalanine <=> H(+) + NADH(2-) + NH4(+) + keto-phenylpyruvate | intracellular | 1.4.1.20, 1.4.1.9 | TRQ2_1136 or TRQ2_1565 or TRQ2_1768 | -
acetaldehyde:NAD+ oxidoreductase (CoA-acetylating) | H(+) + NADH(2-) + acetyl-CoA(4-) <=> CoA + acetaldehyde + NAD(+) | intracellular | 1.2.1.10 | - | -
Phenylethylalcohol:NAD+ oxidoreductase | H(+) + NADH(2-) + phenylacetaldehyde <=> 2-phenylethanol + NAD(+) | intracellular | 1.1.1.1, 1.1.1.90 | MetaCyc_GH49_515_MONOMER or MetaCyc_GH49_651_MONOMER | -
2-phenylacetamide amidohydrolase | H(+) + H2O + 2-phenylacetamide <=> H(+) + NH4(+) + phenylacetate | intracellular | 3.5.1.4 | TRQ2_0828 | -
L-Phenylalanine:oxygen oxidoreductase (deaminating) | H2O + dioxygen + L-phenylalanine <=> NH4(+) + keto-phenylpyruvate + hydrogen peroxide | intracellular | 1.4.3.2 | TRQ2_1136 or TRQ2_1565 or TRQ2_1768 | -
L-phenylalanine:pyruvate aminotransferase | pyruvate + L-phenylalanine <=> keto-phenylpyruvate + L-alanine zwitterion | intracellular | 2.6.1.58 | TRQ2_1136 or TRQ2_1565 or TRQ2_1768 | -

Genes: TRQ2_1768, TRQ2_1136, TRQ2_1565, MetaCyc_GH49_1170_MONOMER, TRQ2_0828, MetaCyc_GH49_515_MONOMER, MetaCyc_GH49_651_MONOMER